Gluconeogenesis in Diacronema lutheri

Class: Carbohydrate biosynthesis. Proteins placed by automatic annotation (unreviewed entries).

Member: triose-phosphate isomerase (EC 5.3.1.1). Genes: KFE25_010711 (A0A8J5XLA3), KFE25_004266 (A0A8J6C1L5), KFE25_013751 (A0A8J6CIC8)
  D-glyceraldehyde 3-phosphate = dihydroxyacetone phosphate [RHEA:18585]
Member: phosphoenolpyruvate carboxykinase (ATP) (EC 4.1.1.49). Genes: KFE25_000870 (A0A8J5XVY5)
  oxaloacetate + ATP = phosphoenolpyruvate + ADP + CO2 [RHEA:18617]
Other members. Genes: KFE25_004903 (A0A8J5XGC9)
